Fatty acid degradation - Hyphomonas neptunium
KEGG pathway hne00071
Organism: Hyphomonas neptunium (Prokaryotes > Bacteria > Alphaproteobacteria > Hyphomonas)
Projected from a reference pathway through KEGG orthologs, so not all of it need apply to this organism.
Class: Metabolism > Lipid metabolism

beta-Oxidation (module M00087, complete in this genome)
Step 1: Palmitoyl-CoA => trans-Hexadec-2-enoyl-CoA. Palmitoyl-CoA + FAD <=> trans-Hexadec-2-enoyl-CoA + FADH2 (R01279, EC 1.3.8.7, 1.3.8.8). Catalysed by acyl-CoA dehydrogenase: HNE_0278, HNE_0516, HNE_0809, mmgC (HNE_2690), HNE_2770, HNE_2772, HNE_2795; long-chain-acyl-CoA dehydrogenase: HNE_0669.
Step 2: trans-Hexadec-2-enoyl-CoA <=> (S)-3-Hydroxyhexadecanoyl-CoA. (S)-3-Hydroxyhexadecanoyl-CoA <=> trans-Hexadec-2-enoyl-CoA + H2O (R04738, EC 4.2.1.17). Catalysed by enoyl-CoA hydratase: HNE_0566; 3-hydroxyacyl-CoA dehydrogenase / enoyl-CoA hydratase / 3-hydroxybutyryl-CoA epimerase: HNE_0672.
Step 3: (S)-3-Hydroxyhexadecanoyl-CoA <=> 3-Oxopalmitoyl-CoA. (S)-3-Hydroxyhexadecanoyl-CoA + NAD+ <=> 3-Oxopalmitoyl-CoA + NADH + H+ (R04737, EC 1.1.1.35). Catalysed by 3-hydroxyacyl-CoA dehydrogenase / enoyl-CoA hydratase / 3-hydroxybutyryl-CoA epimerase: HNE_0672.
Step 4: 3-Oxopalmitoyl-CoA <=> Tetradecanoyl-CoA + Acetyl-CoA. Tetradecanoyl-CoA + Acetyl-CoA <=> CoA + 3-Oxopalmitoyl-CoA (R03991, EC 2.3.1.16). Catalysed by acetyl-CoA acyltransferase: HNE_2706, HNE_3133.
Step 5: Tetradecanoyl-CoA => trans-Tetradec-2-enoyl-CoA. Tetradecanoyl-CoA + FAD <=> trans-Tetradec-2-enoyl-CoA + FADH2 (R03990, EC 1.3.8.7, 1.3.8.8). Catalysed by acyl-CoA dehydrogenase: HNE_0278, HNE_0516, HNE_0809, mmgC, HNE_2770, HNE_2772, HNE_2795; long-chain-acyl-CoA dehydrogenase: HNE_0669.
Step 6: trans-Tetradec-2-enoyl-CoA <=> (S)-3-Hydroxytetradecanoyl-CoA. (S)-3-Hydroxytetradecanoyl-CoA <=> trans-Tetradec-2-enoyl-CoA + H2O (R04740, EC 4.2.1.17). Catalysed by enoyl-CoA hydratase: HNE_0566; 3-hydroxyacyl-CoA dehydrogenase / enoyl-CoA hydratase / 3-hydroxybutyryl-CoA epimerase: HNE_0672.
Step 7: (S)-3-Hydroxytetradecanoyl-CoA <=> 3-Oxotetradecanoyl-CoA. (S)-3-Hydroxytetradecanoyl-CoA + NAD+ <=> 3-Oxotetradecanoyl-CoA + NADH (R04739, EC 1.1.1.35). Catalysed by 3-hydroxyacyl-CoA dehydrogenase / enoyl-CoA hydratase / 3-hydroxybutyryl-CoA epimerase: HNE_0672.
Step 8: 3-Oxotetradecanoyl-CoA <=> Lauroyl-CoA + Acetyl-CoA. Lauroyl-CoA + Acetyl-CoA <=> CoA + 3-Oxotetradecanoyl-CoA (R03858, EC 2.3.1.16). Catalysed by acetyl-CoA acyltransferase: HNE_2706, HNE_3133.
Step 9: Lauroyl-CoA => 2-trans-Dodecenoyl-CoA. Lauroyl-CoA + FAD <=> 2-trans-Dodecenoyl-CoA + FADH2 (R03857, EC 1.3.8.7, 1.3.8.8). Catalysed by acyl-CoA dehydrogenase: HNE_0278, HNE_0516, HNE_0809, mmgC, HNE_2770, HNE_2772, HNE_2795; long-chain-acyl-CoA dehydrogenase: HNE_0669.
Step 10: 2-trans-Dodecenoyl-CoA <=> (S)-3-Hydroxydodecanoyl-CoA. (S)-3-Hydroxydodecanoyl-CoA <=> 2-trans-Dodecenoyl-CoA + H2O (R04170, EC 4.2.1.17). Catalysed by enoyl-CoA hydratase: HNE_0566; 3-hydroxyacyl-CoA dehydrogenase / enoyl-CoA hydratase / 3-hydroxybutyryl-CoA epimerase: HNE_0672.
Step 11: (S)-3-Hydroxydodecanoyl-CoA <=> 3-Oxododecanoyl-CoA. (S)-3-Hydroxydodecanoyl-CoA + NAD+ <=> 3-Oxododecanoyl-CoA + NADH + H+ (R04741, EC 1.1.1.35). Catalysed by 3-hydroxyacyl-CoA dehydrogenase / enoyl-CoA hydratase / 3-hydroxybutyryl-CoA epimerase: HNE_0672.
Step 12: 3-Oxododecanoyl-CoA <=> Decanoyl-CoA + Acetyl-CoA. Decanoyl-CoA + Acetyl-CoA <=> CoA + 3-Oxododecanoyl-CoA (R04742, EC 2.3.1.16). Catalysed by acetyl-CoA acyltransferase: HNE_2706, HNE_3133.
Step 13: Decanoyl-CoA => trans-Dec-2-enoyl-CoA. Decanoyl-CoA + FAD <=> trans-Dec-2-enoyl-CoA + FADH2 (R04754, EC 1.3.8.7, 1.3.8.8). Catalysed by acyl-CoA dehydrogenase: HNE_0278, HNE_0516, HNE_0809, mmgC, HNE_2770, HNE_2772, HNE_2795; long-chain-acyl-CoA dehydrogenase: HNE_0669.
Step 14: trans-Dec-2-enoyl-CoA <=> (S)-Hydroxydecanoyl-CoA. (S)-Hydroxydecanoyl-CoA <=> trans-Dec-2-enoyl-CoA + H2O (R04744, EC 4.2.1.17). Catalysed by enoyl-CoA hydratase: HNE_0566; 3-hydroxyacyl-CoA dehydrogenase / enoyl-CoA hydratase / 3-hydroxybutyryl-CoA epimerase: HNE_0672.
Step 15: (S)-Hydroxydecanoyl-CoA <=> 3-Oxodecanoyl-CoA. Reaction R04743. No gene is listed for this step.
Step 16: 3-Oxodecanoyl-CoA <=> Octanoyl-CoA + Acetyl-CoA. Octanoyl-CoA + Acetyl-CoA <=> CoA + 3-Oxodecanoyl-CoA (R03778, EC 2.3.1.16). Catalysed by acetyl-CoA acyltransferase: HNE_2706, HNE_3133.
Step 17: Octanoyl-CoA => trans-Oct-2-enoyl-CoA. Octanoyl-CoA + FAD <=> trans-Oct-2-enoyl-CoA + FADH2 (R03777, EC 1.3.8.7, 1.3.8.8). Catalysed by acyl-CoA dehydrogenase: HNE_0278, HNE_0516, HNE_0809, mmgC, HNE_2770, HNE_2772, HNE_2795; long-chain-acyl-CoA dehydrogenase: HNE_0669.
Step 18: trans-Oct-2-enoyl-CoA <=> (S)-3-Hydroxyoctanoyl-CoA. (S)-3-Hydroxyoctanoyl-CoA <=> trans-Oct-2-enoyl-CoA + H2O (R04746, EC 4.2.1.17). Catalysed by enoyl-CoA hydratase: HNE_0566; 3-hydroxyacyl-CoA dehydrogenase / enoyl-CoA hydratase / 3-hydroxybutyryl-CoA epimerase: HNE_0672.
Step 19: (S)-3-Hydroxyoctanoyl-CoA <=> 3-Oxooctanoyl-CoA. (S)-3-Hydroxyoctanoyl-CoA + NAD+ <=> 3-Oxooctanoyl-CoA + NADH + H+ (R04745, EC 1.1.1.35). Catalysed by 3-hydroxyacyl-CoA dehydrogenase / enoyl-CoA hydratase / 3-hydroxybutyryl-CoA epimerase: HNE_0672.
Step 20: 3-Oxooctanoyl-CoA <=> Hexanoyl-CoA + Acetyl-CoA. Hexanoyl-CoA + Acetyl-CoA <=> CoA + 3-Oxooctanoyl-CoA (R04747, EC 2.3.1.16). Catalysed by acetyl-CoA acyltransferase: HNE_2706, HNE_3133.
Step 21: Hexanoyl-CoA => trans-Hex-2-enoyl-CoA. Hexanoyl-CoA + FAD <=> trans-Hex-2-enoyl-CoA + FADH2 (R04751, EC 1.3.8.7, 1.3.8.8). Catalysed by acyl-CoA dehydrogenase: HNE_0278, HNE_0516, HNE_0809, mmgC, HNE_2770, HNE_2772, HNE_2795; long-chain-acyl-CoA dehydrogenase: HNE_0669.
Step 22: trans-Hex-2-enoyl-CoA <=> (S)-Hydroxyhexanoyl-CoA. (S)-Hydroxyhexanoyl-CoA <=> trans-Hex-2-enoyl-CoA + H2O (R04749, EC 4.2.1.17). Catalysed by enoyl-CoA hydratase: HNE_0566; 3-hydroxyacyl-CoA dehydrogenase / enoyl-CoA hydratase / 3-hydroxybutyryl-CoA epimerase: HNE_0672.
Step 23: (S)-Hydroxyhexanoyl-CoA <=> 3-Oxohexanoyl-CoA. (S)-Hydroxyhexanoyl-CoA + NAD+ <=> 3-Oxohexanoyl-CoA + NADH + H+ (R04748, EC 1.1.1.35). Catalysed by 3-hydroxyacyl-CoA dehydrogenase / enoyl-CoA hydratase / 3-hydroxybutyryl-CoA epimerase: HNE_0672.
Step 24: 3-Oxohexanoyl-CoA <=> Butanoyl-CoA + Acetyl-CoA. Acetyl-CoA + Butanoyl-CoA <=> CoA + 3-Oxohexanoyl-CoA (R01177, EC 2.3.1.16, 2.3.1.9). Catalysed by acetyl-CoA C-acetyltransferase: HNE_0671, HNE_0758, bktB (HNE_0959), HNE_0984, HNE_3065, HNE_2706, HNE_3133.
Step 25: Butanoyl-CoA => Crotonoyl-CoA. Butanoyl-CoA + FAD <=> FADH2 + Crotonoyl-CoA (R01175, EC 1.3.8.7). Catalysed by acyl-CoA dehydrogenase: HNE_0278, HNE_0516, HNE_0809, mmgC, HNE_2770, HNE_2772, HNE_2795.
Step 26: Crotonoyl-CoA <=> (S)-3-Hydroxybutanoyl-CoA. (S)-3-Hydroxybutanoyl-CoA <=> Crotonoyl-CoA + H2O (R03026, EC 4.2.1.17). Catalysed by enoyl-CoA hydratase: HNE_0566; 3-hydroxyacyl-CoA dehydrogenase / enoyl-CoA hydratase / 3-hydroxybutyryl-CoA epimerase: HNE_0672.
Step 27: (S)-3-Hydroxybutanoyl-CoA <=> Acetoacetyl-CoA. (S)-3-Hydroxybutanoyl-CoA + NAD+ <=> Acetoacetyl-CoA + NADH + H+ (R01975, EC 1.1.1.35). Catalysed by 3-hydroxyacyl-CoA dehydrogenase / enoyl-CoA hydratase / 3-hydroxybutyryl-CoA epimerase: HNE_0672.
Step 28: Acetoacetyl-CoA <=> Acetyl-CoA. 2 Acetyl-CoA <=> CoA + Acetoacetyl-CoA (R00238, EC 2.3.1.16, 2.3.1.9). Catalysed by acetyl-CoA C-acetyltransferase: HNE_0671, HNE_0758, bktB, HNE_0984, HNE_3065, HNE_2706, HNE_3133.

Further reactions
* (S)-3-Hydroxybutanoyl-CoA <=> (R)-3-Hydroxybutanoyl-CoA (R03276, EC 5.1.2.3). Catalysed by 3-hydroxyacyl-CoA dehydrogenase / enoyl-CoA hydratase / 3-hydroxybutyryl-CoA epimerase: HNE_0672.
* Acyl-carrier protein + Long-chain fatty acid <=> Long-chain acyl-[acyl-carrier protein]. ATP + Long-chain fatty acid + Acyl-carrier protein <=> AMP + Diphosphate + Long-chain acyl-[acyl-carrier protein] (R01406, EC 6.2.1.20). Catalysed by acyl-[acyl-carrier-protein]-phospholipid O-acyltransferase / long-chain-fatty-acid--[acyl-carrier-protein] ligase: aas (HNE_2022).
* Primary alcohol <=> Aldehyde. Primary alcohol + NAD+ <=> Aldehyde + NADH + H+ (R00623, EC 1.1.1.1). Catalysed by S-(hydroxymethyl)glutathione dehydrogenase / alcohol dehydrogenase: HNE_0560, HNE_3486.
* Aldehyde <=> Fatty acid. Aldehyde + NAD+ + H2O <=> Fatty acid + NADH + H+ (R00631, EC 1.2.1.3). Catalysed by aldehyde dehydrogenase (NAD+): HNE_3109.
* Oxidized rubredoxin => Reduced rubredoxin. 2 Reduced rubredoxin + NAD+ + H+ <=> 2 Oxidized rubredoxin + NADH (R02000, EC 1.18.1.3). Catalysed by 3-phenylpropionate/trans-cinnamate dioxygenase ferredoxin reductase component: HNE_1888.

Modules complete in this genome
* beta-Oxidation (M00087)
